MapMan bin: Vesicle trafficking > post-Golgi trafficking > target membrane fusion > regulation > regulatory protein (TMS)
Species: Eragrostis curvula
Database: MapMan bin assignment (PLAZA 5.0)
Identifier: 22.3.5.2.3
Parent bin: Vesicle trafficking > post-Golgi trafficking > target membrane fusion > regulation

Genes assigned to this bin (2):
- EJB05_10392
- EJB05_38367
